# Selenocompound metabolism - Enterobacter lignolyticus SCF1
KEGG pathway esc00450
Organism: Enterobacter lignolyticus SCF1 (Prokaryotes > Bacteria > Enterobacteria > Pluralibacter)
Derived from the reference map by orthology, which does not show that the pathway is active here.
Class: Metabolism > Metabolism of other amino acids

Reactions
L-Selenocysteine => L-Alanine + Hydrogen selenide. L-Selenocysteine + Reduced acceptor <=> Hydrogen selenide + L-Alanine + Acceptor (R03599, EC 4.4.1.16). Catalysed by cysteine desulfurase / selenocysteine lyase: Entcl_2123.
Hydrogen selenide => Selenophosphoric acid. ATP + Hydrogen selenide + H2O <=> AMP + Selenophosphoric acid + Orthophosphate (R03595, EC 2.7.9.3). Catalysed by selenide, water dikinase: Entcl_2607.
L-Seryl-tRNA(Sec) + Selenophosphoric acid => L-Selenocysteinyl-tRNA(Sec). L-Seryl-tRNA(Sec) + Selenophosphoric acid <=> L-Selenocysteinyl-tRNA(Sec) + Orthophosphate (R08219, EC 2.9.1.1). Catalysed by L-seryl-tRNA(Ser) seleniumtransferase: Entcl_0149, Entcl_3922.
Selenate => Adenylyl selenate. ATP + Selenate <=> Diphosphate + Adenylyl selenate (R04929, EC 2.7.7.4). Catalysed by sulfate adenylyltransferase subunit 1: Entcl_0949; sulfate adenylyltransferase subunit 2: Entcl_0948.
Se-Methyl-L-selenocysteine => Methaneselenol. Se-Methyl-L-selenocysteine + H2O <=> Pyruvate + Ammonia + Methaneselenol (R09366, EC 4.4.1.1). Catalysed by cystathionine gamma-lyase: Entcl_0641.
L-Selenocysteine => L-Selenocystathionine. O-Phosphorylhomoserine + L-Selenocysteine <=> L-Selenocystathionine + Orthophosphate (R04944, EC 2.5.1.48). Catalysed by cystathionine gamma-synthase: Entcl_4335.
L-Selenocystathionine => Selenohomocysteine. L-Selenocystathionine + H2O <=> Selenohomocysteine + Ammonia + Pyruvate (R04941, EC 4.4.1.13). Catalysed by cysteine-S-conjugate beta-lyase: Entcl_0742, Entcl_2030; cysteine-S-conjugate beta-lyase: Entcl_0554, Entcl_2208.
Selenohomocysteine => L-Selenomethionine. Selenohomocysteine + 5-Methyltetrahydropteroyltri-L-glutamate <=> L-Selenomethionine + Tetrahydropteroyltri-L-glutamate (R09365, EC 2.1.1.13, 2.1.1.14). Catalysed by 5-methyltetrahydrofolate--homocysteine methyltransferase: Entcl_4147; 5-methyltetrahydropteroyltriglutamate--homocysteine methyltransferase: Entcl_4207.
L-Selenomethionine => Methaneselenol. L-Selenomethionine + H2O <=> Methaneselenol + Ammonia + 2-Oxobutanoate (R04770, EC 4.4.1.1). Catalysed by cystathionine gamma-lyase: Entcl_0641.
L-Selenomethionine => Selenomethionyl-tRNA(Met). ATP + L-Selenomethionine + tRNA(Met) <=> AMP + Diphosphate + Selenomethionyl-tRNA(Met) (R04773, EC 6.1.1.10). Catalysed by methionyl-tRNA synthetase: Entcl_1580.
L-Selenocysteine => L-Selenocystathionine. O-Succinyl-L-homoserine + L-Selenocysteine <=> L-Selenocystathionine + Succinate (R04946, EC 2.5.1.48). Catalysed by cystathionine gamma-synthase: Entcl_4335.
Selenate => Selenite. Selenite + H2O + Ferricytochrome c <=> Selenate + Ferrocytochrome c (R07229, EC 1.97.1.9). Catalysed by putative selenate reductase: Entcl_2792; putative selenate reductase molybdopterin-binding subunit: Entcl_2795; putative selenate reductase FAD-binding subunit: Entcl_2794.
Selenite => Hydrogen selenide. Hydrogen selenide + 3 NADP+ + 3 H2O <=> Selenite + 3 NADPH + 5 H+ (R03596, EC 1.8.1.9). Catalysed by thioredoxin reductase (NADPH): Entcl_2901.
Methylselenic acid => Methaneselenol. 2 NADPH + 2 H+ + Methylselenic acid <=> 2 NADP+ + 2 H2O + Methaneselenol (R09372, EC 1.8.1.9). Catalysed by thioredoxin reductase (NADPH): Entcl_2901.

Other genes on the map
Entcl_2330: anaerobic dimethyl sulfoxide reductase,
Entcl_2892: anaerobic dimethyl sulfoxide reductase,
